Organism: Halovivax ruber XH-70. Proteins placed by automatic annotation (unreviewed entries).

Member: tRNA-guanine(15) transglycosylase (EC 2.4.2.48). Genes: tgtA (Halru_0675, L0IBK2)
  guanosine(15) in tRNA + 7-cyano-7-carbaguanine = 7-cyano-7-carbaguanosine(15) in tRNA + guanine [RHEA:43164]
Other members. Genes: Halru_0679 (L0IAR3)

Pathway: archaeosine-tRNA biosynthesis (trna modification) in Halovivax ruber XH-70.
